alpha-Linolenic acid metabolism - Corynebacterium lizhenjunii
KEGG pathway cliz00592
Organism: Corynebacterium lizhenjunii (Prokaryotes > Bacteria > Actinomycetota > Corynebacterium)
Projected from a reference pathway through KEGG orthologs, so not all of it need apply to this organism.
Class: Metabolism > Lipid metabolism

[Reactions]
  OPC8-CoA => trans-2-Enoyl-OPC8-CoA. OPC8-CoA + FAD <=> trans-2-Enoyl-OPC8-CoA + FADH2 (R07888, EC 1.3.3.6). Catalysed by acyl-CoA oxidase: G7Y31_10270.
  OPC6-CoA => trans-2-Enoyl-OPC6-CoA. OPC6-CoA + FAD <=> trans-2-Enoyl-OPC6-CoA + FADH2 (R07892, EC 1.3.3.6). Catalysed by acyl-CoA oxidase: G7Y31_10270.
  OPC4-CoA => trans-2-Enoyl-OPC4-CoA. OPC4-CoA + FAD <=> trans-2-Enoyl-OPC4-CoA + FADH2 (R07896, EC 1.3.3.6). Catalysed by acyl-CoA oxidase: G7Y31_10270.
